AMP biosynthesis via de novo pathway in Companilactobacillus farciminis

Class: Purine metabolism. Proteins placed by automatic annotation (unreviewed entries).

Sub-pathway: AMP from IMP
Step 1 of 2: adenylosuccinate synthase (EC 6.3.4.4). Genes: purA (C5L30_001764, A0A4R5NBQ6)
  IMP + L-aspartate + GTP = N(6)-(1,2-dicarboxyethyl)-AMP + GDP + phosphate + 2 H(+) [RHEA:15753]
Step 2 of 2: adenylosuccinate lyase (EC 4.3.2.2). Genes: C5L30_001370 (A0A4V3A3B2)
  N(6)-(1,2-dicarboxyethyl)-AMP = fumarate + AMP [RHEA:16853]
  (2S)-2-[5-amino-1-(5-phospho-beta-D-ribosyl)imidazole-4-carboxamido]succinate = 5-amino-1-(5-phospho-beta-D-ribosyl)imidazole-4-carboxamide + fumarate [RHEA:23920]
